Pathway: Vancomycin resistance - Rhizobium binxianense
KEGG pathway rbin01502
Organism: Rhizobium binxianense (Prokaryotes > Bacteria > Alphaproteobacteria > Rhizobium)
Genes are placed on KEGG's reference pathway by orthology. The organism may not use every step.
Class: Human Diseases > Drug resistance: antimicrobial

Genes
PO860_10810: D-alanine--D-alanine ligase [K01921; EC 6.3.2.4]
PO860_13375: D-alanine--D-alanine ligase [K01921; EC 6.3.2.4]
alr (PO860_05415): (GenBank) alanine racemase [K01775; EC 5.1.1.1]
PO860_13460: UDP-N-acetylmuramoylalanyl-D-glutamyl-2,6-diaminopimelate--D-alanyl-D-alanine ligase [K01929; EC 6.3.2.10]
mraY (PO860_13455): (GenBank) phospho-N-acetylmuramoyl-pentapeptide-transferase [K01000; EC 2.7.8.13]
murG (PO860_13440): (GenBank) undecaprenyldiphospho-muramoylpentapeptide beta-N-acetylglucosaminyltransferase [K02563; EC 2.4.1.227]
